Pyridoxal 5'-phosphate salvage in Nitratireductor indicus C115

Class: Cofactor metabolism. Proteins placed by automatic annotation (unreviewed entries).

Sub-pathway: pyridoxal 5'-phosphate from pyridoxine 5'-phosphate
Step 1 of 1: pyridoxal 5'-phosphate synthase (EC 1.4.3.5). Genes: pdxH (NA8A_15961, K2PJL2)
  pyridoxine 5'-phosphate + O2 = pyridoxal 5'-phosphate + H2O2 [RHEA:15149]
  pyridoxamine 5'-phosphate + O2 + H2O = pyridoxal 5'-phosphate + H2O2 + NH4(+) [RHEA:15817]
